Pathway: Cornified envelope formation - Geothrix oryzae
KEGG pathway gex04382
Organism: Geothrix oryzae (Prokaryotes > Bacteria > Acidobacteriota > Geothrix)
Projected from a reference pathway through KEGG orthologs, so not all of it need apply to this organism.
Only part of this genome's gene assignments is listed here.
Class: Organismal Systems > Development and regeneration

## Genes
* hutH (GETHOR_11160): histidine ammonia-lyase [K01745; EC 4.3.1.3]
